Sulfur relay system - Furfurilactobacillus rossiae
KEGG pathway lros04122
Organism: Furfurilactobacillus rossiae (Prokaryotes > Bacteria > Bacilli > Furfurilactobacillus)
Derived from the reference map by orthology, which does not show that the pathway is active here.
Only part of this genome's gene assignments is listed here.
Class: Genetic Information Processing > Folding, sorting and degradation

Ubiquitin and ubiquitin-like proteins (Ubls) are signalling messengers that control many cellular functions, such as cell proliferation, apoptosis, and DNA repair. It is suggested that Ub-protein modification evolved from prokaryotic sulfurtransfer systems. Molybdenum cofactor (Moco) and thiamin are sulfur-containing cofactors whose biosynthesis includes a key sulfur transfer step that uses unique sulfur carrier proteins, MoaD and ThiS. Ubiquitin, MoaD, and ThiS are all structurally related proteins whose C-termini are activated through adenylation by homologous E1-like enzymes. s2T biosynthesis may share similar chemistry with Moco and thiamin synthesis. In Saccharomyces cerevisiae, Urm1 and Uba4 function as part of a ubl protein conjugation system, though they have sequence homology to bacterial sulfur-transfer enzymes and the ability to function in sulfur transfer.

Interactions and regulation (reference wiring, genes placed by orthology):
* LROSL1_1666 [iscS]/LROSL1_1788 [iscS] activates LROSL1_1787 [thiI].

Genes:
* LROSL1_1664: tRNA 5-methylaminomethyl-2-thiouridylate-methylt ransferase [K00566; EC 2.8.1.13]
* LROSL1_1787: Thiamine biosynthesis protein thiI [K03151; EC 2.8.1.4]
* LROSL1_1666: Cysteine desulfurase [K04487; EC 2.8.1.7]
* LROSL1_1788: Cysteine desulfurase [K04487; EC 2.8.1.7]
